Strigolactone signaling

Organism: Avena sativa
Source: Plant Reactome R-ASA-5654828; GO: response to strigolactone (GO:1902347)

Inferred computationally, by protein orthology, from the curated rice pathway; names of forms and residue numbers follow that pathway's proteins.

Part of: Hormone signaling, transport, and metabolism; Shoot gravitropism: development, growth, and architecture of shoot in response to gravity
Sub-pathways:
- Strigolactone biosynthesis

Steps (the source gives no order; links and order are inferred where one step's product is used by another):

Reaction 1: DWARF3 (D3) [nucleoplasm]->D53/D3 complex [nucleoplasm]
Equation: Homologues of DWARF3 (D3) + Homologues of DWARF53 (D53) -> D53/D3 complex
Location: nucleoplasm
Where:
  Homologues of DWARF3 (D3) = any of AVESA.00001b.r3.5Cg0003143, AVESA.00001b.r3.7Dg0003330, AVESA.00001b.r3.7Ag0000807
  Homologues of DWARF53 (D53) = any of AVESA.00001b.r3.5Dg0001547, AVESA.00001b.r3.7Cg0001862, AVESA.00001b.r3.4Dg0000026, AVESA.00001b.r3.5Ag0001977
  D53/D3 complex = complex of Homologues of DWARF3 (D3), Homologues of DWARF53 (D53)
Follows, from another pathway: Expression of DWARF3 (in Strigolactone-mediated axillary bud dormancy and suppression of tillering)
Next: step 2, step 4

Reaction 2: Formation of D53 repressor complex
Equation: D53/D3 complex + TPL/TPR -> D3/D53/TPR:TPL complex
Location: nucleoplasm
Where:
  TPL/TPR = any of Homologues of TPL/TPR1 (Os01g0254100), Homologues of TPL/TPR2, Homologues of TPR3 (LOC_Os03g14980)
  Homologues of TPL/TPR1 (Os01g0254100) = any of AVESA.00001b.r3.3Dg0000555, AVESA.00001b.r3.3Cg0001779, AVESA.00001b.r3.3Ag0000991
  Homologues of TPL/TPR2 = any of AVESA.00001b.r3.7Ag0002431, AVESA.00001b.r3.7Dg0001423, AVESA.00001b.r3.7Cg0002518
  Homologues of TPR3 (LOC_Os03g14980) = any of AVESA.00001b.r3.4Cg0003507, AVESA.00001b.r3.1Dg0002857, AVESA.00001b.r3.5Ag0000307
  D3/D53/TPR:TPL complex = complex of TPL/TPR, D53/D3 complex

Reaction 3: Strigolactone (SL) binds to its receptor D14
Equation: Homologues of DWARF14 (D14) + strigolactone -> Strigolactone D14 complex
Location: nucleoplasm
Where:
  Homologues of DWARF14 (D14) = any of AVESA.00001b.r3.4Cg0003760, AVESA.00001b.r3.1Dg0003106, AVESA.00001b.r3.5Ag0000062
  Strigolactone D14 complex = complex of strigolactone, Homologues of DWARF14 (D14)
Next: step 4

Reaction 4: Ubiquitination of D53 in response to SL availability.
Equation: Ubiquitination complex + E2 + D53/D3 complex + Strigolactone D14 complex -> D53/Ubiquitination complex
Location: nucleoplasm
Where:
  E2 = any of Homologues of E2, Homologues of E2 like
  Homologues of E2 = any of AVESA.00001b.r3.3Dg0001305, AVESA.00001b.r3.3Cg0001983
  Homologues of E2 like = any of AVESA.00001b.r3.6Dg0000240, AVESA.00001b.r3.7Dg0001891, AVESA.00001b.r3.6Cg0002343, AVESA.00001b.r3.7Ag0002872, AVESA.00001b.r3.4Cg0001737, AVESA.00001b.r3.6Ag0000520
  D53/Ubiquitination complex = complex of Homologues of DWARF3 (D3), Homologues of DWARF53 (D53), Ubiquitination complex, E2
Next: step 5

Reaction 5: proteosome mediated degradation of D53
Equation: D53/Ubiquitination complex -> proteosome mediated degraded D53
Location: nucleoplasm

Genes (sub-pathways included) (33): AVESA.00001b.r3.1Dg0002857, AVESA.00001b.r3.1Dg0003106, AVESA.00001b.r3.2Ag0001735, AVESA.00001b.r3.2Dg0001665, AVESA.00001b.r3.3Ag0000991, AVESA.00001b.r3.3Ag0002171, AVESA.00001b.r3.3Cg0001779, AVESA.00001b.r3.3Cg0001983, AVESA.00001b.r3.3Cg0002418, AVESA.00001b.r3.3Dg0000555, AVESA.00001b.r3.3Dg0001305, AVESA.00001b.r3.4Cg0001737, AVESA.00001b.r3.4Cg0003507, AVESA.00001b.r3.4Cg0003760, AVESA.00001b.r3.4Dg0000026, AVESA.00001b.r3.4Dg0000383, AVESA.00001b.r3.5Ag0000062, AVESA.00001b.r3.5Ag0000307, AVESA.00001b.r3.5Ag0001977, AVESA.00001b.r3.5Cg0003143, AVESA.00001b.r3.5Dg0001547, AVESA.00001b.r3.6Ag0000520, AVESA.00001b.r3.6Cg0002191, AVESA.00001b.r3.6Cg0002343, AVESA.00001b.r3.6Dg0000240, AVESA.00001b.r3.7Ag0000807, AVESA.00001b.r3.7Ag0002431, AVESA.00001b.r3.7Ag0002872, AVESA.00001b.r3.7Cg0001862, AVESA.00001b.r3.7Cg0002518, AVESA.00001b.r3.7Dg0001423, AVESA.00001b.r3.7Dg0001891, AVESA.00001b.r3.7Dg0003330